# Arginine and proline metabolism - Drosophila navojoa
KEGG pathway dnv00330
Organism: Drosophila navojoa (Eukaryotes > Animals > Insects > Diptera)
Genes are placed on KEGG's reference pathway by orthology. The organism may not use every step.
Class: Metabolism > Amino acid metabolism

Proline metabolism (module M00972, complete in this genome):
Step 1: L-Ornithine <=> L-Glutamate 5-semialdehyde. L-Ornithine + 2-Oxoglutarate <=> L-Glutamate 5-semialdehyde + L-Glutamate (R00667, EC 2.6.1.13). Catalysed by ornithine--oxo-acid transaminase: Oat (108650998).
Step 2: L-Glutamate 5-semialdehyde <=> (S)-1-Pyrroline-5-carboxylate. L-Glutamate 5-semialdehyde <=> (S)-1-Pyrroline-5-carboxylate + H2O (R03314). Non-enzymatic.
Step 3: (S)-1-Pyrroline-5-carboxylate <=> L-Proline. L-Proline + NAD+ <=> (S)-1-Pyrroline-5-carboxylate + NADH + H+ (R01248, EC 1.5.1.2). Catalysed by pyrroline-5-carboxylate reductase: P5cr-2 (108659888), P5cr (108660059). Alternatively: L-Proline + NADP+ <=> (S)-1-Pyrroline-5-carboxylate + NADPH + H+ (R01251, EC 1.5.1.2). Catalysed by pyrroline-5-carboxylate reductase: P5cr-2, P5cr.
Step 4: L-Proline => (S)-1-Pyrroline-5-carboxylate. L-Proline + Quinone <=> (S)-1-Pyrroline-5-carboxylate + Hydroquinone (R01253, EC 1.5.5.2). Catalysed by proline dehydrogenase: slgA (108655787).

Proline biosynthesis, glutamate => proline (module M00015, complete in this genome):
Step 1: L-Glutamate => L-Glutamyl 5-phosphate. ATP + L-Glutamate <=> ADP + L-Glutamyl 5-phosphate (R00239, EC 2.7.2.11). Catalysed by delta-1-pyrroline-5-carboxylate synthetase: P5CS (108651757).
Step 2: L-Glutamyl 5-phosphate => L-Glutamate 5-semialdehyde. L-Glutamate 5-semialdehyde + Orthophosphate + NADP+ <=> L-Glutamyl 5-phosphate + NADPH + H+ (R03313, EC 1.2.1.41). Catalysed by delta-1-pyrroline-5-carboxylate synthetase: P5CS.
Step 3: L-Glutamate 5-semialdehyde <=> (S)-1-Pyrroline-5-carboxylate. L-Glutamate 5-semialdehyde <=> (S)-1-Pyrroline-5-carboxylate + H2O (R03314). Non-enzymatic.
Step 4: (S)-1-Pyrroline-5-carboxylate <=> L-Proline. Reaction R01251 (P5cr-2, P5cr), as in step 3 of module M00972.

Polyamine biosynthesis, arginine => ornithine => putrescine (module M00134, complete in this genome):
Step 1: L-Arginine => L-Ornithine. L-Arginine + H2O <=> L-Ornithine + Urea (R00551, EC 3.5.3.1). Catalysed by arginase: arg (108656332).
Step 2: L-Ornithine => Putrescine. L-Ornithine <=> Putrescine + CO2 (R00670, EC 4.1.1.17). Catalysed by ornithine decarboxylase: 108655005.

GABA biosynthesis, eukaryotes, putrescine => GABA (module M00135, complete in this genome):
Step 1: Putrescine => N-Acetylputrescine. Reaction R01156. No gene is listed for this step.
Step 2: N-Acetylputrescine => N4-Acetylaminobutanal. N-Acetylputrescine + H2O + Oxygen <=> N4-Acetylaminobutanal + Ammonia + Hydrogen peroxide (R04025, EC 1.4.3.4). Catalysed by monoamine oxidase: shps (108658645).
Step 3: N4-Acetylaminobutanal => 4-Acetamidobutanoate. N4-Acetylaminobutanal + NAD+ + H2O <=> 4-Acetamidobutanoate + NADH + H+ (R05050, EC 1.2.1.3). Catalysed by aldehyde dehydrogenase (NAD+): 108654435, Aldh (115563537), 115563097; aldehyde dehydrogenase family 7 member A1: Aldh7A1 (108651977).
Step 4: 4-Acetamidobutanoate => 4-Aminobutanoate. Reaction R01987. No gene is listed for this step.

Polyamine biosynthesis, arginine => agmatine => putrescine => spermidine (module M00133, partly present):
Step 1: L-Arginine => Agmatine. Reaction R00566. No gene is listed for this step.
Step 2: Agmatine => Putrescine. Reaction R01157. No gene is listed for this step.
Step 3: New starting compound: S-Adenosyl-L-methionine => S-Adenosylmethioninamine. S-Adenosyl-L-methionine + H+ <=> S-Adenosylmethioninamine + CO2 (R00178, EC 4.1.1.50). Catalysed by S-adenosylmethionine decarboxylase: SamDC (115565132).
Step 4: S-Adenosylmethioninamine + Putrescine => Spermidine. S-Adenosylmethioninamine + Putrescine <=> 5'-Methylthioadenosine + Spermidine (R01920, EC 2.5.1.16). Catalysed by spermidine synthase: SpdS (108659717).

Further reactions:
* L-Glutamate 5-semialdehyde => L-Glutamate. L-Glutamate 5-semialdehyde + NADP+ + H2O <=> L-Glutamate + NADPH + H+ (R13148, EC 1.2.1.88). Catalysed by 1-pyrroline-5-carboxylate dehydrogenase: P5CDh2 (108656459), P5CDh1 (108651206).
* L-Arginine => L-Arginine phosphate. ATP + L-Arginine <=> ADP + L-Arginine phosphate (R00554, EC 2.7.3.3). Catalysed by arginine kinase: 115562322, 115562323, 115565574, 115565596, 108659691.
* L-Arginine => N(omega)-Hydroxyarginine. L-Arginine + Oxygen + NADPH + H+ <=> N(omega)-Hydroxyarginine + NADP+ + H2O (R00558, EC 1.14.13.39). Catalysed by nitric-oxide synthase, brain: Nos (108658145).
* N(omega)-Hydroxyarginine => Nitric oxide. NADPH + 2 N(omega)-Hydroxyarginine + 2 Oxygen + H+ <=> NADP+ + 2 Nitric oxide + 2 L-Citrulline + 2 H2O (R00111, EC 1.14.13.39). Catalysed by nitric-oxide synthase, brain: Nos.
* 4-Aminobutanoate => Homocarnosine. Homocarnosine + H2O <=> 4-Aminobutanoate + L-Histidine (R01992, EC 3.4.13.18). Catalysed by cytosolic nonspecific dipeptidase: 108658188, 108649470, Cndp2 (108653630), 115562763.
* 4-Aminobutyraldehyde => 4-Aminobutanoate. 4-Aminobutyraldehyde + NADP+ + H2O <=> 4-Aminobutanoate + NADPH + H+ (R01986, EC 1.2.1.3). Catalysed by aldehyde dehydrogenase (NAD+): 108654435, Aldh, 115563097; aldehyde dehydrogenase family 7 member A1: Aldh7A1.
* 4-Aminobutyraldehyde => 4-Aminobutanoate. 4-Aminobutyraldehyde + NAD+ + H2O <=> 4-Aminobutanoate + NADH + H+ (R02549, EC 1.2.1.3). Catalysed by aldehyde dehydrogenase (NAD+): 108654435, Aldh, 115563097; aldehyde dehydrogenase family 7 member A1: Aldh7A1.
* Putrescine => N-Acetylputrescine. Acetyl-CoA + Putrescine <=> CoA + N-Acetylputrescine (R01154, EC 2.3.1.57). Catalysed by diamine N-acetyltransferase: 108659666.
* S-Adenosylmethioninamine + Spermidine => Spermine. S-Adenosylmethioninamine + Spermidine <=> 5'-Methylthioadenosine + Spermine (R02869, EC 2.5.1.22). Catalysed by spermine synthase: Sms (108652249).
* Spermine => Spermidine. Spermine + Oxygen + H2O <=> Spermidine + 3-Aminopropanal + Hydrogen peroxide (R09076, EC 1.5.3.16). Catalysed by spermine oxidase: 108650421, 108650425, 108659011, 108654109, 108654110.
* L-Glutamate 5-semialdehyde => L-Glutamate. L-Glutamate 5-semialdehyde + NAD+ + H2O <=> L-Glutamate + NADH + H+ (R00245, EC 1.2.1.88). Catalysed by 1-pyrroline-5-carboxylate dehydrogenase: P5CDh2, P5CDh1.
* (S)-1-Pyrroline-5-carboxylate => L-Glutamate. (S)-1-Pyrroline-5-carboxylate + NAD+ + 2 H2O <=> L-Glutamate + NADH + H+ (R00707, EC 1.2.1.88). Catalysed by 1-pyrroline-5-carboxylate dehydrogenase: P5CDh2, P5CDh1.
* L-Proline => Hydroxyproline. L-Proline + 2-Oxoglutarate + Oxygen <=> Hydroxyproline + Succinate + CO2 (R01252, EC 1.14.11.2). Catalysed by prolyl 4-hydroxylase: 108658521, 108660025, 108649103, PH4alphaEFB (108656861), 108651832, 108649336, PH4alphaMP (108657035), 108657044, PH4alphaNE1 (108659739), 108650260, PH4alphaSG2 (108656921), 115562169, 108652607, 115563745, 115565590, 115562168.
* L-1-Pyrroline-3-hydroxy-5-carboxylate => Hydroxyproline. Hydroxyproline + NAD+ <=> L-1-Pyrroline-3-hydroxy-5-carboxylate + NADH + H+ (R03291, EC 1.5.1.2). Catalysed by pyrroline-5-carboxylate reductase: P5cr-2, P5cr.
* L-1-Pyrroline-3-hydroxy-5-carboxylate => Hydroxyproline. Hydroxyproline + NADP+ <=> L-1-Pyrroline-3-hydroxy-5-carboxylate + NADPH + H+ (R03293, EC 1.5.1.2). Catalysed by pyrroline-5-carboxylate reductase: P5cr-2, P5cr.
* L-4-Hydroxyglutamate semialdehyde => L-erythro-4-Hydroxyglutamate. L-erythro-4-Hydroxyglutamate + NADH + H+ <=> L-4-Hydroxyglutamate semialdehyde + NAD+ + H2O (R05051, EC 1.2.1.88). Catalysed by 1-pyrroline-5-carboxylate dehydrogenase: P5CDh2, P5CDh1.
* L-erythro-4-Hydroxyglutamate => (4R)-4-Hydroxy-2-oxoglutarate. L-erythro-4-Hydroxyglutamate + 2-Oxoglutarate <=> (4R)-4-Hydroxy-2-oxoglutarate + L-Glutamate (R05052, EC 2.6.1.1). Catalysed by aspartate aminotransferase, cytoplasmic: 108650525, 108650239, Got1 (108652949); aspartate aminotransferase, mitochondrial: Got2 (108649843).
* L-1-Pyrroline-3-hydroxy-5-carboxylate => L-erythro-4-Hydroxyglutamate. L-1-Pyrroline-3-hydroxy-5-carboxylate + NAD+ + 2 H2O <=> L-erythro-4-Hydroxyglutamate + NADH + H+ (R04444, EC 1.2.1.88). Catalysed by 1-pyrroline-5-carboxylate dehydrogenase: P5CDh2, P5CDh1.
* L-1-Pyrroline-3-hydroxy-5-carboxylate => L-erythro-4-Hydroxyglutamate. L-1-Pyrroline-3-hydroxy-5-carboxylate + NADP+ + 2 H2O <=> L-erythro-4-Hydroxyglutamate + NADPH + H+ (R04445, EC 1.2.1.88). Catalysed by 1-pyrroline-5-carboxylate dehydrogenase: P5CDh2, P5CDh1.
* D-Proline => 1-Pyrroline-2-carboxylate. D-Proline + Oxygen <=> 1-Pyrroline-2-carboxylate + Hydrogen peroxide (R02894, EC 1.4.3.3). Catalysed by D-amino-acid oxidase: Daao2 (108649751).
* Peptide => L-Proline. Peptide + H2O <=> L-Proline + Peptide (R00135, EC 3.4.11.5). Catalysed by cytosol aminopeptidase: 108650627, 108650628, S-Lap7 (108655197), 108654522, S-Lap8 (108654541).

Modules complete in this genome:
* Polyamine biosynthesis, arginine => ornithine => putrescine (M00134)
* GABA biosynthesis, eukaryotes, putrescine => GABA (M00135)
* Proline biosynthesis, glutamate => proline (M00015)
* Proline degradation, proline => glutamate (M00970)
* Proline metabolism (M00972)
